EMBL GEMs Saccharophagus degradans 2 40: genome-scale metabolic model of Saccharophagus degradans 2 40
Built automatically with CarveMe from the RefSeq genome (Machado et al. 2018, PMID 30192979).

The model has 1530 reactions, 1134 metabolites and 742 genes. Metabolites by compartment: cytosol 810, periplasm 185, extracellular space 139.
The model file names no subsystems; reactions are grouped by the subsystem or pathway that their identifiers have in BiGG, VMH, KEGG or MetaCyc, so a group may be only a fragment of its pathway.

Subsystems (reactions, genes):
- Cofactor and Prosthetic Group Biosynthesis: 141, 124
- Exchange and demand reactions: 141, 0
- Glycerophospholipid metabolism: 131, 16
- Transport, Inner Membrane: 115, 31
- Cell Envelope Biosynthesis: 111, 36
- Nucleotide Salvage Pathway: 86, 49
- Alternate Carbon Metabolism: 73, 61
- Transport, Outer Membrane Porin: 65, 5
- Membrane Lipid Metabolism: 54, 19
- Transport: 51, 46
- Transport, extracellular: 33, 16
- Murein Recycling: 26, 17
- Inorganic Ion Transport and Metabolism: 26, 22
- PHAs Metabolism: 24, 2
- Arginine and proline metabolism: 22, 23
- Purine and Pyrimidine Biosynthesis: 22, 19
- Tyrosine, Tryptophan, and Phenylalanine Metabolism: 19, 20
- Glycolysis / Gluconeogenesis: 18, 27
- Valine, leucine, and isoleucine metabolism: 17, 14
- Lysine metabolism: 16, 6
- Oxidative Phosphorylation: 16, 43
- Lipopolysaccharide Biosynthesis / Recycling: 15, 14
- Transport, Outer Membrane: 14, 16
- Cysteine Metabolism: 14, 19
- Reactions with no subsystem: 14, 11
- Pentose phosphate pathway: 14, 14
- Membrane Metabolism: 12, 6
- Murein Biosynthesis: 12, 7
- Citric Acid Cycle: 11, 16
- Methionine Metabolism: 11, 12
- Folate Metabolism: 11, 14
- Threonine and Lysine Metabolism: 11, 14
- Histidine metabolism: 10, 11
- Nitrogen metabolism: 9, 9
- Pyruvate metabolism: 8, 8
- Glycine and Serine Metabolism: 7, 9
- Alanine and Aspartate Metabolism: 6, 6
- Fatty acid activation: 6, 1
- 4 hydroxyphenylacetate catabolism: 5, 2
- Vitamins and Cofactor Biosynthesis: 5, 3
- Sulfur metabolism: 5, 4
- Methylglyoxal Metabolism: 5, 9
- Mannan Metabolism: 5, 2
- Glutamate metabolism: 5, 6
- Anaplerotic Reactions: 5, 5
- Carbohydrates and related molecules: 4, 3
- Aromatic Compound degradation: 4, 0
- Amino Acid Metabolism: 4, 5
- Fatty Acid Metabolism: 4, 0
- Xylan Metabolism: 4, 5
- NAD Metabolism: 4, 3
- Tyrosine metabolism: 3, 1
- Fatty Acid Degradation: 3, 2
- Lysine biosynthesis: 3, 2
- Putative Transporters: 3, 1
- Folate biosynthesis: 3, 3
- Fructose and mannose metabolism: 3, 2
- Glyoxylate and dicarboxylate metabolism: 3, 3
- Glycine, serine, alanine, and threonine metabolism: 3, 2
- Nucleotides and nucleic acids: 2, 1
- TCA cycle: 2, 3
- Glycerolipid metabolism: 2, 3
- Redox Metabolism: 2, 2
- Starch and sucrose metabolism: 2, 3
- Butanoate metabolism: 2, 2
- Purine metabolism: 2, 1
- Riboflavin metabolism: 2, 3
- Central Metabolism: 2, 2
- Galactose metabolism: 2, 1
- Biomass and maintenance functions: 2, 3
- Gluconeogenesis: 2, 2
- Alternate Carbon, Butanediol Metabolism: 1, 0
- Thiamine metabolism: 1, 0
- IMP Biosynthesis: 1, 2
- Cellulose Metabolism: 1, 1
- Other Amino Acid Metabolism: 1, 1
- Pyrimidine metabolism: 1, 1
- Iron uptake and metabolism: 1, 3
- Photosynthesis: 1, 0
- Glyoxylate Metabolism: 1, 1
- Glutathione metabolism: 1, 2
- Energy Metabolism: 1, 0
- Laminarine Metabolism: 1, 1
- Polyprenyl Metabolism: 1, 1
- Inositol phosphate metabolism: 1, 0
- Other: 1, 0
- Nitrite metabolism: 1, 1
- Photorespiration/Glyoxylate Degredation: 1, 0
- Propanoate metabolism: 1, 0
- Respiration: 1, 1
- Alternate Carbon source: 1, 0
- Pentose and glucuronate interconversions: 1, 0
- Nucleotides: 1, 2
- Secondary transporters: 1, 1
- Glycine, serine and threonine metabolism: 1, 1
- Oxidoreduction of electron transfer metabolites: 1, 1
- SUCC transport: 1, 1
- SUC transport: 1, 0
- Phosphate and sulfur: 1, 1
- Cofactor and Prosthetic Group Metabolism: 1, 6
- UREA CYCLE: 1, 3
- Aromatic Compounds Degradation, Toluene Pathway: 1, 0

Biomass reaction Biomass reaction: 0.000215957 10-Formyltetrahydrofolate + 0.497466 L-Alanine + 0.000215957 S-Adenosyl-L-methionine + 0.286451 L-Arginine + 0.233442 L-Asparagine + 0.233442 L-Aspartate + 52.4155 ATP + 0.00504062 Calcium + 0.00504062 Chloride + 0.000557809 Coenzyme A + 9.68419e-05 Co2+ + 0.129292 CTP + 0.000686609 Cu2+ + 0.0886878 L-Cysteine + 0.0253397 DATP + 0.0261638 DCTP + 0.0261638 DGTP + 0.0253397 DTTP + 0.000215957 Flavin adenine dinucleotide oxidized + 0.00650293 Fe2+ + 0.00756142 Fe3+ + 0.254849 L-Glutamine + 0.254849 L-Glutamate + 0.59329 Glycine + 0.208303 GTP + 47.0666 H2O + 0.0917461 L-Histidine + 0.281354 L-Isoleucine + 0.189029 Potassium + 0.436303 L-Leucine + 0.332324 L-Lysine + 0.148832 L-Methionine + 0.00840103 Magnesium + 0.000215957 5,10-Methylenetetrahydrofolate + 0.000669178 Mn2+ + 9.68419e-05 Menaquinol 8 + 0.00177318 Nicotinamide adenine dinucleotide + 0.000432883 Nicotinamide adenine dinucleotide phosphate + 0.179414 L-Phenylalanine + 0.214074 L-Proline + 0.000215957 Pyridoxal 5'-phosphate + 0.000215957 Riboflavin + 0.208977 L-Serine + 0.004201 Sulfate + 0.000215957 5,6,7,8-Tetrahydrofolate + 0.000215957 Thiamine diphosphate + 0.245675 L-Threonine + 0.0550478 L-Tryptophan + 0.133541 L-Tyrosine + 0.0968419 Undecaprenyl-diphospho-N-acetylmuramoyl-(N-acetylglucosamine)-L-ala-D-glu-meso-2,6-diaminopimeloyl-D-ala-D-ala + 0.139553 UTP + 0.409798 L-Valine + 0.000330231 Zinc => 52.2462 ADP + 52.2462 H+ + 52.242 Phosphate + 0.749462 Diphosphate